Phospholipid metabolism in Actinopolyspora mzabensis

Class: Lipid metabolism. Proteins placed by automatic annotation (unreviewed entries).

Other members. Genes: SAMN04487820_10485 (A0A1G8YVH0)
